Pathway: Chloroalkane and chloroalkene degradation - Rhizosphaericola mali
KEGG pathway arac00625
Organism: Rhizosphaericola mali (Prokaryotes > Bacteria > Bacteroidota > Rhizosphaericola)
Derived from the reference map by orthology, which does not show that the pathway is active here.
Class: Metabolism > Xenobiotics biodegradation and metabolism

Reactions:
  trans-3-Chloro-2-propene-1-ol => trans-3-Chloroallyl aldehyde. trans-3-Chloro-2-propene-1-ol + NAD+ <=> trans-3-Chloroallyl aldehyde + NADH + H+ (R05233, EC 1.1.1.1). Catalysed by alcohol dehydrogenase, propanol-preferring: adhP (E0W69_000265).
  cis-3-Chloro-2-propene-1-ol => cis-3-Chloroallyl aldehyde. cis-3-Chloro-2-propene-1-ol + NAD+ <=> cis-3-Chloroallyl aldehyde + NADH + H+ (R05234, EC 1.1.1.1). Catalysed by alcohol dehydrogenase, propanol-preferring: adhP.
